L-proline degradation into L-glutamate in Tumebacillus flagellatus

Class: Amino-acid degradation. Proteins placed by automatic annotation (unreviewed entries).

Sub-pathway: L-glutamate from L-proline
Step 1 of 2: proline dehydrogenase (EC 1.5.5.2). Genes: EL26_00825 (A0A074LWA7)
  L-proline + a quinone = (S)-1-pyrroline-5-carboxylate + a quinol + H(+) [RHEA:23784]
